A KEGG organism pathway
Organism: Xenopus laevis (African clawed frog) (Eukaryotes > Animals > Amphibians > Anura)
Derived from the reference map by orthology, which does not show that the pathway is active here.

## Reaction sequence 1
(1) D-Mannose => D-Mannose 6-phosphate. ATP + D-Mannose <=> ADP + D-Mannose 6-phosphate (R01326, EC 2.7.1.1). Catalysed by hexokinase: hk1.L (394323), hk3.L (100036846), hk1.S (108697444), hkdc1l.L (108696205), hkdc1.S (108712774), hkdc1.L (108711534), hk3.S (108713229), 108710242.
(2) D-Mannose 6-phosphate <=> D-Mannose 1-phosphate (R01818, EC 5.4.2.8). Catalysed by phosphomannomutase: pmm2.L (447608), pmm1.S (444370), pmm1.L (495465).
(3) D-Mannose 1-phosphate => GDP-mannose. GTP + D-Mannose 1-phosphate <=> Diphosphate + GDP-mannose (R00885, EC 2.7.7.13). Catalysed by mannose-1-phosphate guanylyltransferase: gmppb.L (447346), gmppa.S (444472), gmppa.L (447420), gmppb.S (100037186).

## Reaction sequence 2
(1) GDP-mannose => GDP-4-dehydro-6-deoxy-D-mannose. GDP-mannose <=> GDP-4-dehydro-6-deoxy-D-mannose + H2O (R00888, EC 4.2.1.47). Catalysed by GDPmannose 4,6-dehydratase: gmds.S (444039), gmds.L (380044).
(2) GDP-4-dehydro-6-deoxy-D-mannose => GDP-L-fucose. GDP-L-fucose + NADP+ <=> GDP-4-dehydro-6-deoxy-D-mannose + NADPH + H+ (R05692, EC 1.1.1.271). Catalysed by GDP-L-fucose synthase: gfus.L (398450).

## Further reactions
* D-Fructose 6-phosphate <=> D-Mannose 6-phosphate. D-Mannose 6-phosphate <=> D-Fructose 6-phosphate (R00772, EC 5.3.1.8). Catalysed by mannose-6-phosphate isomerase: mpi.S (733350), mpi.L (108711318).
* D-Fructose => D-Fructose 6-phosphate. ATP + D-Fructose <=> ADP + D-Fructose 6-phosphate (R00760, EC 2.7.1.1). Catalysed by hexokinase: hk1.L, hk3.L, hk1.S, hkdc1l.L, hkdc1.S, hkdc1.L, hk3.S, 108710242.
* D-Fructose 6-phosphate => D-Fructose 1,6-bisphosphate. ATP + D-Fructose 6-phosphate <=> ADP + D-Fructose 1,6-bisphosphate (R00756, EC 2.7.1.11). Catalysed by 6-phosphofructokinase 1: pfkp.L (379632), pfkm.S (446756), pfkp.S (100037146), pfkm.L (108708618).
* D-Fructose 1,6-bisphosphate => D-Fructose 6-phosphate. D-Fructose 1,6-bisphosphate + H2O <=> D-Fructose 6-phosphate + Orthophosphate (R00762, EC 3.1.3.11). Catalysed by fructose-1,6-bisphosphatase I: fbp1.L (380220), fbp2.L (100381096), fbp1.S (779029).
* D-Fructose 1,6-bisphosphate <=> D-Glyceraldehyde 3-phosphate. D-Fructose 1,6-bisphosphate <=> Glycerone phosphate + D-Glyceraldehyde 3-phosphate (R01068, EC 4.1.2.13). Catalysed by fructose-bisphosphate aldolase, class I: aldob.L (379254), aldoa.S (379336), aldoa.L (379489), aldob.S (398623), aldoc.L (380079).
* D-Glyceraldehyde 3-phosphate <=> Glycerone phosphate (R01015, EC 5.3.1.1). Catalysed by triosephosphate isomerase (TIM): tpi1.S (380168), tpi1.L (108696046).
* beta-D-Fructose 2,6-bisphosphate => D-Fructose 6-phosphate. beta-D-Fructose 2,6-bisphosphate + H2O <=> D-Fructose 6-phosphate + Orthophosphate (R00763, EC 3.1.3.46). Catalysed by 6-phosphofructo-2-kinase / fructose-2,6-biphosphatase 3: pfkfb3.S (431861), pfkfb3.L (108711232); fructose-2,6-bisphosphatase: tigar.S (734566); 6-phosphofructo-2-kinase / fructose-2,6-biphosphatase 1: pfkfb1.S (495408), pfkfb1.L (108704801); 6-phosphofructo-2-kinase / fructose-2,6-biphosphatase 2: pfkfb2.L (108708161); 6-phosphofructo-2-kinase / fructose-2,6-biphosphatase 4: pfkfb4.S (432000), pfkfb4.L (108714568).
* D-Fructose => D-Fructose 1-phosphate. ATP + D-Fructose <=> ADP + D-Fructose 1-phosphate (R00866, EC 2.7.1.3). Catalysed by ketohexokinase: khk.S (447317).
* D-Fructose 1-phosphate <=> Glycerone phosphate + D-Glyceraldehyde (R02568, EC 4.1.2.13). Catalysed by fructose-bisphosphate aldolase, class I: aldob.L, aldoa.S, aldoa.L, aldob.S, aldoc.L.
* D-Glyceraldehyde => D-Glyceraldehyde 3-phosphate. ATP + D-Glyceraldehyde <=> ADP + D-Glyceraldehyde 3-phosphate (R01059, EC 2.7.1.28). Catalysed by triose/dihydroxyacetone kinase / FAD-AMP lyase (cyclizing): tkfc.S (108715194).
* beta-D-Fructose 2,6-bisphosphate => beta-D-Fructose 6-phosphate. beta-D-Fructose 2,6-bisphosphate + H2O <=> beta-D-Fructose 6-phosphate + Orthophosphate (R02731, EC 3.1.3.46). Catalysed by 6-phosphofructo-2-kinase / fructose-2,6-biphosphatase 3: pfkfb3.S, pfkfb3.L; fructose-2,6-bisphosphatase: tigar.S.
* D-Sorbitol <=> D-Fructose. D-Sorbitol + NAD+ <=> D-Fructose + NADH + H+ (R00875, EC 1.1.1.14). Catalysed by L-iditol 2-dehydrogenase: sord.L (446317), sord.S (108712961).
* D-Sorbitol <=> alpha-D-Glucose. D-Sorbitol + NADP+ <=> alpha-D-Glucose + NADPH + H+ (R01787, EC 1.1.1.21). Catalysed by aldehyde reductase: akr1b1.S (398904), akr1b1.L (108704367).
* L-Fucose => L-Fucose 1-phosphate. ATP + L-Fucose <=> ADP + L-Fucose 1-phosphate (R03161, EC 2.7.1.52). Catalysed by fucokinase: fcsk.L (100137687).
* L-Fucose 1-phosphate <=> GDP-L-fucose. GTP + L-Fucose 1-phosphate <=> Diphosphate + GDP-L-fucose (R01951, EC 2.7.7.30). Catalysed by fucose-1-phosphate guanylyltransferase: fpgtl.L (100189576).
* L-Fuconate => 2-Dehydro-3-deoxy-L-fuconate. L-Fuconate <=> 2-Dehydro-3-deoxy-L-fuconate + H2O (R03688, EC 4.2.1.68). Catalysed by L-fuconate dehydratase: enosf1.S (432136).

## Compounds on the reference map, across all species
D-Fructose 6-phosphate; D-Fructose; GDP-mannose; Glycerone phosphate; D-Glyceraldehyde 3-phosphate; D-Mannose; (S)-Lactate; L-Sorbose; alpha-D-Glucose; D-Mannose 6-phosphate; GDP-L-fucose; D-Fructose 1,6-bisphosphate; Mannitol; (S)-Lactaldehyde; Mannan; L-Rhamnose; D-Glyceraldehyde; D-Mannose 1-phosphate; D-Mannitol 1-phosphate; beta-D-Fructose 2,6-bisphosphate; D-Sorbitol; L-Rhamnulose; GDP-D-mannuronate; L-Fucose; D-Fructose 1-phosphate; Sorbitol 6-phosphate; L-Fuculose 1-phosphate; L-Rhamnulose 1-phosphate; GDP-4-dehydro-6-deoxy-D-mannose; Fructan; D-Allose; L-Fuconate; L-Fuculose; (Alginate)n; L-Rhamnonate; L-Rhamnofuranose; 1,4-beta-D-Mannan; Sorbose 1-phosphate; D-Allose 6-phosphate; GDP-6-deoxy-D-talose; L-Fucose 1-phosphate; L-Rhamnono-1,4-lactone; GDP-6-deoxy-D-mannose; beta-D-Fructose 2-phosphate; 2-Dehydro-3-deoxy-L-fuconate; 2-Dehydro-3-deoxy-L-rhamnonate; (beta-D-Mannuronate)n; Oligouronide with 4-deoxy-alpha-L-erythro-hex-4-enopyranuronosyl group; ADP-mannose; 2-(alpha-D-Mannosyl)-3-phosphoglycerate; 2-O-(alpha-D-Mannosyl)-D-glycerate; L-Fucono-1,5-lactone; D-Allulose 6-phosphate; 2,4-Diketo-3-deoxy-L-fuconate; beta-L-Fucopyranose

This pathway is Fructose and mannose metabolism - Xenopus laevis (African clawed frog).
KEGG pathway xla00051
Class: Metabolism > Carbohydrate metabolism

## Modules complete in this genome
* GDP-L-Fuc biosynthesis, GDP-Man => GDP-L-Fuc (M01016)
* GDP-Man biosynthesis, Man => GDP-Man (M01015)
* GDP-Man biosynthesis, Fru-6P => GDP-Man (M01000)

## Related pathways
* Glycolysis / Gluconeogenesis; Galactose metabolism; Ascorbate and aldarate metabolism; N-Glycan biosynthesis; Amino sugar and nucleotide sugar metabolism; Pyruvate metabolism
